One subsystem of AGORA2 Brachyspira pilosicoli WesB, a genome-scale metabolic model of Brachyspira pilosicoli WesB, version 2.01: 106 reactions and 15 genes.

reaction | equation | compartment | EC | gene rule | PMID
3-oxoacyl-[acyl-carrier-protein] synthase (n-C10:0) | proton + Malonyl-[acyl-carrier protein] + Octanoyl-ACP (n-C8:0ACP) → 3-Oxodecanoyl-[acyl-carrier protein] + acyl carrier protein + Carbon dioxide | cytosol | 2.3.1.41 | WESB_RS09160 and (WESB_RS04200 or WESB_RS00605 or WESB_RS01865) | -
3-oxoacyl-[acyl-carrier-protein] reductase (n-C10:0) | 3-Oxodecanoyl-[acyl-carrier protein] + proton + Nicotinamide adenine dinucleotide phosphate - reduced ⇌ (R)-3-Hydroxydecanoyl-[acyl-carrier protein] + Nicotinamide adenine dinucleotide phosphate | cytosol | 1.1.1.100 | WESB_RS04260 or WESB_RS09170 or WESB_RS12830 | -
acyl-[acyl-carrier-protein] synthetase  (n-C12:0) | acyl carrier protein + ATP + laurate → AMP + Dodecanoyl-ACP (n-C12:0ACP) + Diphosphate | cytosol | 6.2.1.20 | - | -
3-oxoacyl-[acyl-carrier-protein] synthase (n-C14:0) | Dodecanoyl-ACP (n-C12:0ACP) + proton + Malonyl-[acyl-carrier protein] → 3-Oxotetradecanoyl-[acyl-carrier protein] + acyl carrier protein + Carbon dioxide | cytosol | 2.3.1.41 | WESB_RS09160 and (WESB_RS01865 or WESB_RS00605 or WESB_RS04200) | -
3-oxoacyl-[acyl-carrier-protein] reductase (n-C14:0) | 3-Oxotetradecanoyl-[acyl-carrier protein] + proton + Nicotinamide adenine dinucleotide phosphate - reduced ⇌ (R)-3-Hydroxytetradecanoyl-[acyl-carrier protein] + Nicotinamide adenine dinucleotide phosphate | cytosol | 1.1.1.100 | WESB_RS12830 or WESB_RS04260 or WESB_RS09170 | -
10-methyl-undecanoyl-ACPmalonyl-[acyl-carrier-protein] C-acyltransferase (decarboxylating) | 10-methyl-undecanoyl-ACP + proton + Malonyl-[acyl-carrier protein] → 12-methyl-3-oxo-tridecanoyl-ACP + acyl carrier protein + Carbon dioxide | cytosol | 2.3.1.41 | WESB_RS09160 and (WESB_RS04200 or WESB_RS01865 or WESB_RS00605) | -
12-methyl-3-oxo-tridecanoyl-ACPNADP+ oxidoreductase | 12-methyl-3-oxo-tridecanoyl-ACP + proton + Nicotinamide adenine dinucleotide phosphate - reduced ⇌ 12-methyl-3-hydroxy-tridecanoyl-ACP + Nicotinamide adenine dinucleotide phosphate | cytosol | 1.1.1.100 | WESB_RS09170 or WESB_RS04260 or WESB_RS12830 | -
3-oxoacyl-[acyl-carrier-protein] synthase (n-C12:0) | Decanoyl-ACP (n-C10:0ACP) + proton + Malonyl-[acyl-carrier protein] → 3-Oxododecanoyl-[acyl-carrier protein] + acyl carrier protein + Carbon dioxide | cytosol | 2.3.1.41 | WESB_RS09160 and (WESB_RS04200 or WESB_RS01865 or WESB_RS00605) | -
3-oxoacyl-[acyl-carrier-protein] reductase (n-C12:0) | 3-Oxododecanoyl-[acyl-carrier protein] + proton + Nicotinamide adenine dinucleotide phosphate - reduced ⇌ (R)-3-Hydroxydodecanoyl-[acyl-carrier protein] + Nicotinamide adenine dinucleotide phosphate | cytosol | 1.1.1.100 | WESB_RS04260 or WESB_RS09170 or WESB_RS12830 | -
12-methyl-tridecanoyl-ACPmalonyl-[acyl-carrier-protein] C-acyltransferase (decarboxylating) | 12-methyl-tridecanoyl-ACP + proton + Malonyl-[acyl-carrier protein] → 14-methyl-3-oxo-pentadecanoyl-ACP + acyl carrier protein + Carbon dioxide | cytosol | 2.3.1.41 | (WESB_RS04200 or WESB_RS01865 or WESB_RS00605) and WESB_RS09160 | -
14-methyl-3-oxo-pentadecanoyl-ACPNADP+ oxidoreductase | 14-methyl-3-oxo-pentadecanoyl-ACP + proton + Nicotinamide adenine dinucleotide phosphate - reduced ⇌ 14-methyl-3-hydroxy-pentadecanoyl-ACP + Nicotinamide adenine dinucleotide phosphate | cytosol | 1.1.1.100 | WESB_RS04260 or WESB_RS09170 or WESB_RS12830 | -
3-oxoacyl-[acyl-carrier-protein] synthase (n-C16:0) | proton + Malonyl-[acyl-carrier protein] + Myristoyl-ACP (n-C14:0ACP) → 3-Oxohexadecanoyl-[acyl-carrier protein] + acyl carrier protein + Carbon dioxide | cytosol | 2.3.1.41 | WESB_RS09160 and (WESB_RS01865 or WESB_RS00605 or WESB_RS04200) | -
3-oxoacyl-[acyl-carrier-protein] reductase (n-C16:0) | 3-Oxohexadecanoyl-[acyl-carrier protein] + proton + Nicotinamide adenine dinucleotide phosphate - reduced ⇌ R-3-hydroxypalmitoyl-[acyl-carrier protein] + Nicotinamide adenine dinucleotide phosphate | cytosol | 1.1.1.100 | WESB_RS04260 or WESB_RS09170 or WESB_RS12830 | -
3-oxoacyl-[acyl-carrier-protein] synthase (n-C18:0) | proton + Malonyl-[acyl-carrier protein] + Palmitoyl-ACP (n-C16:0ACP) → 3-Oxooctadecanoyl-[acyl-carrier protein] + acyl carrier protein + Carbon dioxide | cytosol | 2.3.1.41 | WESB_RS09160 and (WESB_RS04200 or WESB_RS01865 or WESB_RS00605) | -
3-oxoacyl-[acyl-carrier-protein] reductase (n-C18:0) | 3-Oxooctadecanoyl-[acyl-carrier protein] + proton + Nicotinamide adenine dinucleotide phosphate - reduced ⇌ (R)-3-Hydroxyoctadecanoyl-[acyl-carrier protein] + Nicotinamide adenine dinucleotide phosphate | cytosol | 1.1.1.100 | WESB_RS12830 or WESB_RS09170 or WESB_RS04260 | -
2-methylpropionyl-ACPmalonyl-[acyl-carrier-protein] C-acyltransferase (decarboxylating) | 2-methylpropionyl-ACP,isobutyryl-ACP + proton + Malonyl-[acyl-carrier protein] → 4-methyl-3-oxo-pentanoyl-ACP + acyl carrier protein + Carbon dioxide | cytosol | 2.3.1.41 | WESB_RS09160 and (WESB_RS01865 or WESB_RS00605 or WESB_RS04200) | -
4-methyl-3-oxo-pentanoyl-ACPNADP+ oxidoreductase | 4-methyl-3-oxo-pentanoyl-ACP + proton + Nicotinamide adenine dinucleotide phosphate - reduced ⇌ 4-methyl-3-hydroxy-pentanoyl-ACP + Nicotinamide adenine dinucleotide phosphate | cytosol | 1.1.1.100 | WESB_RS12830 or WESB_RS04260 or WESB_RS09170 | -
3-methylbutanoyl-ACPmalonyl-[acyl-carrier-protein] C-acyltransferase (decarboxylating) | 3-methylbutanoyl-ACP,isovaleryl-ACP + proton + Malonyl-[acyl-carrier protein] → 5-methyl-3-oxo-hexanoyl-ACP + acyl carrier protein + Carbon dioxide | cytosol | 2.3.1.41 | WESB_RS09160 and (WESB_RS00605 or WESB_RS01865 or WESB_RS04200) | -
5-methyl-3-oxo-hexanoyl-ACPNADP+ oxidoreductase | 5-methyl-3-oxo-hexanoyl-ACP + proton + Nicotinamide adenine dinucleotide phosphate - reduced ⇌ 5-methyl-3-hydroxy-hexanoyl-ACP + Nicotinamide adenine dinucleotide phosphate | cytosol | 1.1.1.100 | WESB_RS04260 or WESB_RS09170 or WESB_RS12830 | -
5-methyl-3-hydroxy-hexanoyl-ACP hydro-lyase | 5-methyl-3-hydroxy-hexanoyl-ACP → 5-methyl-trans-hex-2-enoyl-ACP + Water | cytosol | 4.2.1.59 | - | -
5mthex2eACP[c][e]:nad[c]P+ oxidoreductase (A-specific) | 5-methyl-trans-hex-2-enoyl-ACP + proton + Nicotinamide adenine dinucleotide phosphate - reduced → 5-methyl-hexanoyl-ACP + Nicotinamide adenine dinucleotide phosphate | cytosol | 1.3.1.10 | - | -
5-methyl-hexanoyl-ACPmalonyl-[acyl-carrier-protein] C-acyltransferase (decarboxylating) | 5-methyl-hexanoyl-ACP + proton + Malonyl-[acyl-carrier protein] → 7-methyl-3-oxo-octanoyl-ACP + acyl carrier protein + Carbon dioxide | cytosol | 2.3.1.41 | WESB_RS09160 and (WESB_RS04200 or WESB_RS00605 or WESB_RS01865) | -
7-methyl-3-oxo-octanoyl-ACPNADP+ oxidoreductase | 7-methyl-3-oxo-octanoyl-ACP + proton + Nicotinamide adenine dinucleotide phosphate - reduced ⇌ 7-methyl-3-hydroxy-octanoyl-ACP + Nicotinamide adenine dinucleotide phosphate | cytosol | 1.1.1.100 | WESB_RS04260 or WESB_RS09170 or WESB_RS12830 | -
7-methyl-3-hydroxy-octanoyl-ACP hydro-lyase | 7-methyl-3-hydroxy-octanoyl-ACP → 7-methyl-trans-oct-2-enoyl-ACP + Water | cytosol | 4.2.1.59 | - | -
7mtoct2eACP[c][e]:nad[c]P+ oxidoreductase (A-specific) | 7-methyl-trans-oct-2-enoyl-ACP + proton + Nicotinamide adenine dinucleotide phosphate - reduced → 7-methyl-octanoyl-ACP + Nicotinamide adenine dinucleotide phosphate | cytosol | 1.3.1.10 | - | -
7-methyl-octanoyl-ACPmalonyl-[acyl-carrier-protein] C-acyltransferase (decarboxylating) | 7-methyl-octanoyl-ACP + proton + Malonyl-[acyl-carrier protein] → 9-methyl-3-oxo-decanoyl-ACP + acyl carrier protein + Carbon dioxide | cytosol | 2.3.1.41 | (WESB_RS04200 or WESB_RS01865 or WESB_RS00605) and WESB_RS09160 | -
9-methyl-3-oxo-decanoyl-ACPNADP+ oxidoreductase | 9-methyl-3-oxo-decanoyl-ACP + proton + Nicotinamide adenine dinucleotide phosphate - reduced ⇌ 9-methyl-3-hydroxy-decanoyl-ACP + Nicotinamide adenine dinucleotide phosphate | cytosol | 1.1.1.100 | WESB_RS12830 or WESB_RS04260 or WESB_RS09170 | -
9-methyl-3-hydroxy-decanoyl-ACP hydro-lyase | 9-methyl-3-hydroxy-decanoyl-ACP → 9-methyl-trans-dec-2-enoyl-ACP + Water | cytosol | 4.2.1.59 | - | -
9mtdec2eACP[c][e]:nad[c]P+ oxidoreductase (A-specific | 9-methyl-trans-dec-2-enoyl-ACP + proton + Nicotinamide adenine dinucleotide phosphate - reduced → 9-methyl-decanoyl-ACP + Nicotinamide adenine dinucleotide phosphate | cytosol | 1.3.1.10 | - | -
9-methyl-decanoyl-ACPmalonyl-[acyl-carrier-protein] C-acyltransferase (decarboxylating) | 9-methyl-decanoyl-ACP + proton + Malonyl-[acyl-carrier protein] → 11-methyl-3-oxo-dodecanoyl-ACP + acyl carrier protein + Carbon dioxide | cytosol | 2.3.1.41 | (WESB_RS04200 or WESB_RS00605 or WESB_RS01865) and WESB_RS09160 | -
11-methyl-3-oxo-dodecanoyl-ACPNADP+ oxidoreductase | 11-methyl-3-oxo-dodecanoyl-ACP + proton + Nicotinamide adenine dinucleotide phosphate - reduced ⇌ 11-methyl-3-hydroxy-dodecanoyl-ACP + Nicotinamide adenine dinucleotide phosphate | cytosol | 1.1.1.100 | WESB_RS12830 or WESB_RS04260 or WESB_RS09170 | -
11-methyl-3-hydroxy-dodecanoyl-ACP hydro-lyase | 11-methyl-3-hydroxy-dodecanoyl-ACP → 11-methyl-trans-dodec-2-enoyl-ACP + Water | cytosol | 4.2.1.59 | - | -
11mtddec2eACP[c][e]:nad[c]P+ oxidoreductase (A-specific) | 11-methyl-trans-dodec-2-enoyl-ACP + proton + Nicotinamide adenine dinucleotide phosphate - reduced → 11-methyl-dodecanoyl-ACP + Nicotinamide adenine dinucleotide phosphate | cytosol | 1.3.1.10 | - | -
11-methyl-dodecanoyl-ACPmalonyl-[acyl-carrier-protein] C-acyltransferase (decarboxylating) | 11-methyl-dodecanoyl-ACP + proton + Malonyl-[acyl-carrier protein] → 13-methyl-3-oxo-tetra-decanoyl-ACP + acyl carrier protein + Carbon dioxide | cytosol | 2.3.1.41 | WESB_RS09160 and (WESB_RS04200 or WESB_RS01865 or WESB_RS00605) | -
13-methyl-3-oxo-tetra-decanoyl-ACPNADP+ oxidoreductase | 13-methyl-3-oxo-tetra-decanoyl-ACP + proton + Nicotinamide adenine dinucleotide phosphate - reduced ⇌ 13-methyl-3-hydroxy-tetra-decanoyl-ACP + Nicotinamide adenine dinucleotide phosphate | cytosol | 1.1.1.100 | WESB_RS04260 or WESB_RS09170 or WESB_RS12830 | -
13-methyl-3-hydroxy-tetra-decanoyl-ACP hydro-lyase | 13-methyl-3-hydroxy-tetra-decanoyl-ACP → 13-methyl-trans-tetra-dec-2-enoyl-ACP + Water | cytosol | 4.2.1.59 | - | -
13mtmrs2eACP[c][e]:nad[c]P+ oxidoreductase (A-specific) | 13-methyl-trans-tetra-dec-2-enoyl-ACP + proton + Nicotinamide adenine dinucleotide phosphate - reduced → 13-methyl-tetra-decanoyl-ACP + Nicotinamide adenine dinucleotide phosphate | cytosol | 1.3.1.10 | - | -
13-methyl-tetra-decanoyl-ACPmalonyl-[acyl-carrier-protein] C-acyltransferase (decarboxylating) | 13-methyl-tetra-decanoyl-ACP + proton + Malonyl-[acyl-carrier protein] → 15-methyl-3-oxo-hexa-decanoyl-ACP + acyl carrier protein + Carbon dioxide | cytosol | 2.3.1.41 | (WESB_RS00605 or WESB_RS01865 or WESB_RS04200) and WESB_RS09160 | -
15-methyl-3-oxo-hexa-decanoyl-ACPNADP+ oxidoreductase | 15-methyl-3-oxo-hexa-decanoyl-ACP + proton + Nicotinamide adenine dinucleotide phosphate - reduced ⇌ 15-methyl-3-hydroxy-hexa-decanoyl-ACP + Nicotinamide adenine dinucleotide phosphate | cytosol | 1.1.1.100 | WESB_RS09170 or WESB_RS04260 or WESB_RS12830 | -
15-methyl-3-hydroxy-hexa-decanoyl-ACP hydro-lyase | 15-methyl-3-hydroxy-hexa-decanoyl-ACP → 15-methyl-trans-hexa-dec-2-enoyl-ACP + Water | cytosol | 4.2.1.59 | - | -
15mtpalm2eACP[c][e]:nad[c]P+ oxidoreductase (A-specific) | 15-methyl-trans-hexa-dec-2-enoyl-ACP + proton + Nicotinamide adenine dinucleotide phosphate - reduced → 15-methyl-hexa-decanoyl-ACP + Nicotinamide adenine dinucleotide phosphate | cytosol | 1.3.1.10 | - | -
4-methyl-3-oxo-hexanoyl-ACPmalonyl-[acyl-carrier-protein] C-acyltransferase (decarboxylating) | 2-methylbutanoyl-ACP,2-methylbutyryl-ACP + proton + Malonyl-[acyl-carrier protein] → 4-methyl-3-oxo-hexanoyl-ACP + acyl carrier protein + Carbon dioxide | cytosol | 2.3.1.41 | WESB_RS09160 and (WESB_RS04200 or WESB_RS00605 or WESB_RS01865) | -
4-methyl-3-oxo-hexanoyl-ACPNADP+ oxidoreductase | 4-methyl-3-oxo-hexanoyl-ACP + proton + Nicotinamide adenine dinucleotide phosphate - reduced ⇌ 4-methyl-3-hydroxy-hexanoyl-ACP + Nicotinamide adenine dinucleotide phosphate | cytosol | 1.1.1.100 | WESB_RS12830 or WESB_RS04260 or WESB_RS09170 | -
4-methyl-3-hydroxy-hexanoyl-ACP hydro-lyase | 4-methyl-3-hydroxy-hexanoyl-ACP → 4-methyl-trans-hex-2-enoyl-ACP + Water | cytosol | 4.2.1.59 | - | -
4mthex2eACP[c][e]:nad[c]P+ oxidoreductase (A-specific) | 4-methyl-trans-hex-2-enoyl-ACP + proton + Nicotinamide adenine dinucleotide phosphate - reduced → 4-methyl-hexanoyl-ACP + Nicotinamide adenine dinucleotide phosphate | cytosol | 1.3.1.10 | - | -
4-methyl-hexanoyl-ACPmalonyl-[acyl-carrier-protein] C-acyltransferase (decarboxylating) | 4-methyl-hexanoyl-ACP + proton + Malonyl-[acyl-carrier protein] → 6-methyl-3-oxo-octanoyl-ACP + acyl carrier protein + Carbon dioxide | cytosol | 2.3.1.41 | (WESB_RS04200 or WESB_RS01865 or WESB_RS00605) and WESB_RS09160 | -
6-methyl-3-oxo-octanoyl-ACPNADP+ oxidoreductase | 6-methyl-3-oxo-octanoyl-ACP + proton + Nicotinamide adenine dinucleotide phosphate - reduced ⇌ 6-methyl-3-hydroxy-octanoyl-ACP + Nicotinamide adenine dinucleotide phosphate | cytosol | 1.1.1.100 | WESB_RS12830 or WESB_RS04260 or WESB_RS09170 | -
6-methyl-3-hydroxy-octanoyl-ACP hydro-lyase | 6-methyl-3-hydroxy-octanoyl-ACP → 6-methyl-trans-oct-2-enoyl-ACP + Water | cytosol | 4.2.1.59 | - | -
6mtoct2eACP[c][e]:nad[c]P+ oxidoreductase (A-specific) | 6-methyl-trans-oct-2-enoyl-ACP + proton + Nicotinamide adenine dinucleotide phosphate - reduced → 6-methyl-octanoyl-ACP + Nicotinamide adenine dinucleotide phosphate | cytosol | 1.3.1.10 | - | -
6-methyl-octanoyl-ACPmalonyl-[acyl-carrier-protein] C-acyltransferase (decarboxylating) | 6-methyl-octanoyl-ACP + proton + Malonyl-[acyl-carrier protein] → 8-methyl-3-oxo-decanoyl-ACP + acyl carrier protein + Carbon dioxide | cytosol | 2.3.1.41 | (WESB_RS00605 or WESB_RS01865 or WESB_RS04200) and WESB_RS09160 | -
8-methyl-3-oxo-decanoyl-ACPNADP+ oxidoreductase | 8-methyl-3-oxo-decanoyl-ACP + proton + Nicotinamide adenine dinucleotide phosphate - reduced ⇌ 8-methyl-3-hydroxy-decanoyl-ACP + Nicotinamide adenine dinucleotide phosphate | cytosol | 1.1.1.100 | WESB_RS12830 or WESB_RS04260 or WESB_RS09170 | -
8-methyl-3-hydroxy-decanoyl-ACP hydro-lyase | 8-methyl-3-hydroxy-decanoyl-ACP → 8-methyl-trans-dec-2-enoyl-ACP + Water | cytosol | 4.2.1.59 | - | -
8mtdec2eACP[c][e]:nad[c]P+ oxidoreductase (A-specific) | 8-methyl-trans-dec-2-enoyl-ACP + proton + Nicotinamide adenine dinucleotide phosphate - reduced → 8-methyl-decanoyl-ACP + Nicotinamide adenine dinucleotide phosphate | cytosol | 1.3.1.10 | - | -
8-methyl-decanoyl-ACPmalonyl-[acyl-carrier-protein] C-acyltransferase (decarboxylating) | 8-methyl-decanoyl-ACP + proton + Malonyl-[acyl-carrier protein] → 10-methyl-3-oxo-dodecanoyl-ACP + acyl carrier protein + Carbon dioxide | cytosol | 2.3.1.41 | WESB_RS09160 and (WESB_RS00605 or WESB_RS01865 or WESB_RS04200) | -
10-methyl-3-oxo-dodecanoyl-ACPNADP+ oxidoreductase | 10-methyl-3-oxo-dodecanoyl-ACP + proton + Nicotinamide adenine dinucleotide phosphate - reduced ⇌ 10-methyl-3-hydroxy-dodecanoyl-ACP + Nicotinamide adenine dinucleotide phosphate | cytosol | 1.1.1.100 | WESB_RS09170 or WESB_RS04260 or WESB_RS12830 | -
10-methyl-3-hydroxy-dodecanoyl-ACP hydro-lyase | 10-methyl-3-hydroxy-dodecanoyl-ACP → 10-methyl-trans-dodec-2-enoyl-ACP + Water | cytosol | 4.2.1.59 | - | -
10mtddec2eACP[c][e]:nad[c]P+ oxidoreductase (A-specific) | 10-methyl-trans-dodec-2-enoyl-ACP + proton + Nicotinamide adenine dinucleotide phosphate - reduced → 10-methyl-dodecanoyl-ACP + Nicotinamide adenine dinucleotide phosphate | cytosol | 1.3.1.10 | - | -
10-methyl-dodecanoyl-ACPmalonyl-[acyl-carrier-protein] C-acyltransferase (decarboxylating) | 10-methyl-dodecanoyl-ACP + proton + Malonyl-[acyl-carrier protein] → 12-methyl-3-oxo-tetra-decanoyl-ACP + acyl carrier protein + Carbon dioxide | cytosol | 2.3.1.41 | (WESB_RS04200 or WESB_RS01865 or WESB_RS00605) and WESB_RS09160 | -
12-methyl-3-oxo-tetra-decanoyl-ACPNADP+ oxidoreductase | 12-methyl-3-oxo-tetra-decanoyl-ACP + proton + Nicotinamide adenine dinucleotide phosphate - reduced ⇌ 12-methyl-3-hydroxy-tetra-decanoyl-ACP + Nicotinamide adenine dinucleotide phosphate | cytosol | 1.1.1.100 | WESB_RS09170 or WESB_RS04260 or WESB_RS12830 | -
12-methyl-3-hydroxy-tetra-decanoyl-ACP hydro-lyase | 12-methyl-3-hydroxy-tetra-decanoyl-ACP → 12-methyl-trans-tetra-dec-2-enoyl-ACP + Water | cytosol | 4.2.1.59 | - | -
12mtmrs2eACP[c][e]:nad[c]P+ oxidoreductase (A-specific) | 12-methyl-trans-tetra-dec-2-enoyl-ACP + proton + Nicotinamide adenine dinucleotide phosphate - reduced → 12-methyl-tetra-decanoyl-ACP + Nicotinamide adenine dinucleotide phosphate | cytosol | 1.3.1.10 | - | -
12-methyl-tetra-decanoyl-ACPmalonyl-[acyl-carrier-protein] C-acyltransferase (decarboxylating) | 12-methyl-tetra-decanoyl-ACP + proton + Malonyl-[acyl-carrier protein] → 14-methyl-3-oxo-hexa-decanoyl-ACP + acyl carrier protein + Carbon dioxide | cytosol | 2.3.1.41 | WESB_RS09160 and (WESB_RS01865 or WESB_RS00605 or WESB_RS04200) | -
14-methyl-3-oxo-hexa-decanoyl-ACPNADP+ oxidoreductase | 14-methyl-3-oxo-hexa-decanoyl-ACP + proton + Nicotinamide adenine dinucleotide phosphate - reduced ⇌ 14-methyl-3-hydroxy-hexa-decanoyl-ACP + Nicotinamide adenine dinucleotide phosphate | cytosol | 1.1.1.100 | WESB_RS09170 or WESB_RS04260 or WESB_RS12830 | -
14-methyl-3-hydroxy-hexa-decanoyl-ACP hydro-lyase | 14-methyl-3-hydroxy-hexa-decanoyl-ACP → 14-methyl-trans-hexa-dec-2-enoyl-ACP + Water | cytosol | 4.2.1.59 | - | -
14mtpalm2eACP[c][e]:nad[c]P+ oxidoreductase (A-specific) | 14-methyl-trans-hexa-dec-2-enoyl-ACP + proton + Nicotinamide adenine dinucleotide phosphate - reduced → 14-methyl-hexa-decanoyl-ACP + Nicotinamide adenine dinucleotide phosphate | cytosol | 1.3.1.10 | - | -
4-methyl-pentanoyl-ACPmalonyl-[acyl-carrier-protein] C-acyltransferase (decarboxylating) | 4-methyl-pentanoyl-ACP + proton + Malonyl-[acyl-carrier protein] → 6-methyl-3-oxo-heptanoyl-ACP + acyl carrier protein + Carbon dioxide | cytosol | 2.3.1.41 | (WESB_RS00605 or WESB_RS01865 or WESB_RS04200) and WESB_RS09160 | -
6-methyl-3-oxo-heptanoyl-ACPNADP+ oxidoreductase | 6-methyl-3-oxo-heptanoyl-ACP + proton + Nicotinamide adenine dinucleotide phosphate - reduced ⇌ 6-methyl-3-hydroxy-heptanoyl-ACP + Nicotinamide adenine dinucleotide phosphate | cytosol | 1.1.1.100 | WESB_RS12830 or WESB_RS09170 or WESB_RS04260 | -
3-oxoacyl-[acyl-carrier-protein] synthase (n-C6:0) | Butyryl-ACP (n-C4:0ACP) + proton + Malonyl-[acyl-carrier protein] → 3-Oxohexanoyl-[acyl-carrier protein] + acyl carrier protein + Carbon dioxide | cytosol | 2.3.1.41 | WESB_RS09160 and (WESB_RS00605 or WESB_RS01865 or WESB_RS04200) | -
3-oxoacyl-[acyl-carrier-protein] reductase (n-C6:0) | 3-Oxohexanoyl-[acyl-carrier protein] + proton + Nicotinamide adenine dinucleotide phosphate - reduced ⇌ (R)-3-Hydroxyhexanoyl-[acyl-carrier protein] + Nicotinamide adenine dinucleotide phosphate | cytosol | 1.1.1.100 | WESB_RS12830 or WESB_RS09170 or WESB_RS04260 | -
6-methyl-heptanoyl-ACPmalonyl-[acyl-carrier-protein] C-acyltransferase (decarboxylating) | 6-methyl-heptanoyl-ACP + proton + Malonyl-[acyl-carrier protein] → 8-methyl-3-oxo-nonanoyl-ACP + acyl carrier protein + Carbon dioxide | cytosol | 2.3.1.41 | WESB_RS09160 and (WESB_RS04200 or WESB_RS01865 or WESB_RS00605) | -
8-methyl-3-oxo-nonanoyl-ACPNADP+ oxidoreductase | 8-methyl-3-oxo-nonanoyl-ACP + proton + Nicotinamide adenine dinucleotide phosphate - reduced ⇌ 8-methyl-3-hydroxy-nonanoyl-ACP + Nicotinamide adenine dinucleotide phosphate | cytosol | 1.1.1.100 | WESB_RS12830 or WESB_RS04260 or WESB_RS09170 | -
3-oxoacyl-[acyl-carrier-protein] synthase (n-C8:0) | proton + Hexanoyl-ACP (n-C6:0ACP) + Malonyl-[acyl-carrier protein] → 3-Oxooctanoyl-[acyl-carrier protein] + acyl carrier protein + Carbon dioxide | cytosol | 2.3.1.41 | (WESB_RS04200 or WESB_RS00605 or WESB_RS01865) and WESB_RS09160 | -
3-oxoacyl-[acyl-carrier-protein] reductase (n-C8:0) | 3-Oxooctanoyl-[acyl-carrier protein] + proton + Nicotinamide adenine dinucleotide phosphate - reduced ⇌ (R)-3-Hydroxyoctanoyl-[acyl-carrier protein] + Nicotinamide adenine dinucleotide phosphate | cytosol | 1.1.1.100 | WESB_RS04260 or WESB_RS09170 or WESB_RS12830 | -
8-methyl-nonanoyl-ACPmalonyl-[acyl-carrier-protein] C-acyltransferase (decarboxylating) | 8-methyl-nonanoyl-ACP + proton + Malonyl-[acyl-carrier protein] → 10-methyl-3-oxo-undecanoyl-ACP + acyl carrier protein + Carbon dioxide | cytosol | 2.3.1.41 | WESB_RS09160 and (WESB_RS04200 or WESB_RS00605 or WESB_RS01865) | -
10-methyl-3-oxo-undecanoyl-ACPNADP+ oxidoreductase | 10-methyl-3-oxo-undecanoyl-ACP + proton + Nicotinamide adenine dinucleotide phosphate - reduced ⇌ 10-methyl-3-hydroxy-undecanoyl-ACP + Nicotinamide adenine dinucleotide phosphate | cytosol | 1.1.1.100 | WESB_RS04260 or WESB_RS09170 or WESB_RS12830 | -
3-hydroxyacyl-CoA dehydratase (3-hydroxyisobutyryl-CoA) | 2-Methylprop-2-enoyl-CoA + Water → (S)-3-Hydroxyisobutyryl-CoA | cytosol | 4.2.1.17 | WP_014933919.1 or WP_013243661.1 | -
3-hydroxyacyl-CoA ((R)-3-hydroxybutanoyl-CoA) | (R)-3-hydroxybutanoyl-CoA(4-) ⇌ crotonoyl-CoA(4-) + Water | cytosol | 4.2.1.55 | WESB_RS10100 or WESB_RS11895 | -
3-hydroxyacyl-CoA dehydratase (3-hydroxybutanoyl-CoA) | (S)-3-hydroxybutanoyl-CoA(4-) ⇌ crotonoyl-CoA(4-) + Water | cytosol | 4.2.1.17 | WP_014933919.1 or WP_013243661.1 | -
2-Methylprop-2-enoyl-CoA (2-Methylbut-2-enoyl-CoA) | 2-methylcrotonoyl-CoA(4-) + Water ⇌ (2S,3S)-3-hydroxy-2-methylbutanoyl-CoA(4-) | cytosol | 4.2.1.17 | WP_013243661.1 or WP_014933919.1 | -
3-hydroxyacyl-CoA dehydrogenase (2-Methylacetoacetyl-CoA) | (2S,3S)-3-hydroxy-2-methylbutanoyl-CoA(4-) + Nicotinamide adenine dinucleotide ⇌ 2-methylacetoacetyl-CoA(4-) + proton + Nicotinamide adenine dinucleotide - reduced | cytosol | 1.1.1.35 | (WESB_RS10095 and unknown gene) or WESB_RS10095 | -
Fatty-Acid- Coenzyme A Ligase (Tetradecanoate) | ATP + Coenzyme A + tetradecanoate (n-C14:0) → AMP + Diphosphate + Tetradecanoyl-CoA (n-C14:0CoA) | cytosol | 6.2.1.3 | WESB_RS11025 or WESB_RS04735 or WP_014933791.1 | -
C160 Fatty Acid Activation | ATP + Coenzyme A + Hexadecanoate (n-C16:0) → AMP + Palmitoyl-CoA (n-C16:0CoA) + Diphosphate | cytosol | 6.2.1.3 | WESB_RS04735 or WESB_RS11025 or WP_014933791.1 | -
Fatty-Acid- Coenzyme A Ligase (Hexadecenoate) | ATP + Coenzyme A + Hexadecenoate (n-C16:1) ⇌ AMP + Hexadecenoyl-CoA (n-C16:1CoA) + Diphosphate | cytosol | - | WP_014933791.1 or WESB_RS11025 or WESB_RS04735 | -
C180 Fatty Acid Activation | ATP + Coenzyme A + octadecanoate (n-C18:0) → AMP + Diphosphate + Stearoyl-CoA (n-C18:0CoA) | cytosol | 6.2.1.3 | WESB_RS04735 or WESB_RS11025 or WP_014933791.1 | -
C181 Fatty Acid Activation | ATP + Coenzyme A + octadecenoate (n-C18:1) → AMP + Octadecenoyl-CoA (n-C18:1CoA) + Diphosphate | cytosol | 6.2.1.3 | WP_014933791.1 or WESB_RS04735 or WESB_RS11025 | -
fatty-acid--CoA ligase (ANTEISO15) | ATP + Coenzyme A + Fatty acid (Anteiso-C15:0) ⇌ fa4coa,Anteiso-C15:0 CoA Anteisopentadecanoyl-CoA + AMP + Diphosphate | cytosol | 6.2.1.3 | WP_014933791.1 or WESB_RS11025 or WESB_RS04735 | -
fatty-acid--CoA ligase (ANTEISO17) | ATP + Coenzyme A + Fatty acid (Anteiso-C17:0) ⇌ fa12coa,Anteiso-C17:0 CoA Anteisoheptadecanoyl-CoA + AMP + Diphosphate | cytosol | 6.2.1.3 | WESB_RS04735 or WESB_RS11025 or WP_014933791.1 | -
fatty-acid--CoA ligase (ISO14) | ATP + Coenzyme A + Fatty acid (Iso-C14:0) ⇌ AMP + fa1coa,Iso-C14:0 CoA Isotetradecanoyl-CoA + Diphosphate | cytosol | 6.2.1.3 | WP_014933791.1 or WESB_RS04735 or WESB_RS11025 | -
fatty-acid--CoA ligase (ISO15) | ATP + Coenzyme A + Fatty acid (Iso-C15:0) ⇌ AMP + fa3coa,Iso-C15:0 CoA Isopentadecanoyl-CoA + Diphosphate | cytosol | 6.2.1.3 | WP_014933791.1 or WESB_RS11025 or WESB_RS04735 | -
fatty-acid--CoA ligase (ISO16) | ATP + Coenzyme A + Fatty acid (iso-C16:0) ⇌ AMP + fa6coa,Iso-C16:0 CoA Isohexadecanoyl-CoA + Diphosphate | cytosol | 6.2.1.3 | WESB_RS04735 or WESB_RS11025 or WP_014933791.1 | -
fatty-acid--CoA ligase (ISO17) | ATP + Coenzyme A + Fatty acid (Iso-C17:0) ⇌ AMP + fa11coa, Iso-C17:0 CoA Isoheptadecanoyl-CoA + Diphosphate | cytosol | 6.2.1.3 | WESB_RS11025 or WESB_RS04735 or WP_014933791.1 | -
3-hydroxyacyl-CoA dehydrogenase (acetoacetyl-CoA) | Acetoacetyl-CoA + proton + Nicotinamide adenine dinucleotide - reduced ⇌ (S)-3-hydroxybutanoyl-CoA(4-) + Nicotinamide adenine dinucleotide | cytosol | 1.1.1.35 | (WESB_RS10095 and unknown gene) or WESB_RS10095 | -
3-hydroxyacyl-CoA dehydrogenase (3-oxohexanoyl-CoA) | 3-Oxohexanoyl-CoA + proton + Nicotinamide adenine dinucleotide - reduced ⇌ (S)-3-Hydroxyhexanoyl-CoA + Nicotinamide adenine dinucleotide | cytosol | 1.1.1.35 | (unknown gene and WESB_RS10095) or WESB_RS10095 | -
3-hydroxyacyl-CoA dehydrogenase (3-oxooctanoyl-CoA) | 3-Oxooctanoyl-CoA + proton + Nicotinamide adenine dinucleotide - reduced ⇌ (S)-3-Hydroxyoctanoyl-CoA + Nicotinamide adenine dinucleotide | cytosol | 1.1.1.35 | (unknown gene and WESB_RS10095) or WESB_RS10095 | -
3-hydroxyacyl-CoA dehydratase (3-hydroxyoctanoyl-CoA) | (S)-3-Hydroxyoctanoyl-CoA ⇌ Water + trans-Oct-2-enoyl-CoA | cytosol | 4.2.1.17 | WP_014933919.1 or WP_013243661.1 | -
3-hydroxyacyl-CoA dehydrogenase (3-oxodecanoyl-CoA) | 3-Oxodecanoyl-CoA + proton + Nicotinamide adenine dinucleotide - reduced ⇌ (S)-3-Hydroxydecanoyl-CoA + Nicotinamide adenine dinucleotide | cytosol | 1.1.1.35 | (WESB_RS10095 and unknown gene) or WESB_RS10095 | -
3-hydroxyacyl-CoA dehydratase (3-hydroxydecanoyl-CoA) | (S)-3-Hydroxydecanoyl-CoA ⇌ trans-Dec-2-enoyl-CoA + Water | cytosol | 4.2.1.17 | WP_013243661.1 or WP_014933919.1 | -
3-hydroxyacyl-CoA dehydrogenase (3-oxododecanoyl-CoA) | 3-Oxododecanoyl-CoA + proton + Nicotinamide adenine dinucleotide - reduced ⇌ (S)-3-Hydroxydodecanoyl-CoA + Nicotinamide adenine dinucleotide | cytosol | 1.1.1.35 | (unknown gene and WESB_RS10095) or WESB_RS10095 | -
3-hydroxyacyl-CoA dehydratase (3-hydroxydodecanoyl-CoA) | (S)-3-Hydroxydodecanoyl-CoA ⇌ trans-Dodec-2-enoyl-CoA + Water | cytosol | 4.2.1.17 | WP_014933919.1 or WP_013243661.1 | -
3-hydroxyacyl-CoA dehydrogenase (3-oxotetradecanoyl-CoA) | 3-Oxotetradecanoyl-CoA + proton + Nicotinamide adenine dinucleotide - reduced ⇌ (S)-3-Hydroxytetradecanoyl-CoA + Nicotinamide adenine dinucleotide | cytosol | 1.1.1.35 | (unknown gene and WESB_RS10095) or WESB_RS10095 | -
3-hydroxyacyl-CoA dehydratase (3-hydroxytetradecanoyl-CoA) | (S)-3-Hydroxytetradecanoyl-CoA ⇌ Water + trans-Tetradec-2-enoyl-CoA | cytosol | 4.2.1.17 | WP_014933919.1 or WP_013243661.1 | -
3-hydroxyacyl-CoA dehydrogenase (3-oxohexadecanoyl-CoA) | 3-oxopalmitoyl-CoA(4-) + proton + Nicotinamide adenine dinucleotide - reduced ⇌ (S)-3-Hydroxyhexadecanoyl-CoA + Nicotinamide adenine dinucleotide | cytosol | 1.1.1.35 | (WESB_RS10095 and unknown gene) or WESB_RS10095 | -
3-hydroxyacyl-CoA dehydratase (3-hydroxyhexadecanoyl-CoA) | (S)-3-Hydroxyhexadecanoyl-CoA ⇌ Water + trans-Hexadec-2-enoyl-CoA | cytosol | 4.2.1.17 | WP_014933919.1 or WP_013243661.1 | -
3-hydroxyadipyl-CoA dehydrogenase (NADH) | (3S)-3-Hydroxyadipyl-CoA + Nicotinamide adenine dinucleotide → proton + Nicotinamide adenine dinucleotide - reduced + 3-Oxoadipyl-CoA | cytosol | 1.1.1.35 | (WESB_RS10095 and unknown gene) or WESB_RS10095 | -
beta-ketoacyl-ACP synthase | Acetyl-ACP + proton + Malonyl-[acyl-carrier protein] → acyl carrier protein + Acetoacetyl-ACP + Carbon dioxide | cytosol | 2.3.1.41 | (WESB_RS01865 or WESB_RS00605 or WESB_RS04200) and WESB_RS09160 | -
3-oxoacyl-[acyl-carrier-protein] reductase (n-C4:0) | Acetoacetyl-ACP + proton + Nicotinamide adenine dinucleotide phosphate - reduced ⇌ (3R)-3-Hydroxyacyl-[acyl-carrier protein] + Nicotinamide adenine dinucleotide phosphate | cytosol | 1.1.1.100 | WESB_RS12830 or WESB_RS09170 or WESB_RS04260 | -

Genes: WESB_RS04260, WESB_RS09170, WESB_RS12830, WESB_RS09160, WESB_RS04200, WESB_RS00605, WESB_RS01865, WP_014933919.1, WP_013243661.1, WESB_RS10100, WESB_RS11895, WESB_RS11025, WESB_RS04735, WP_014933791.1, WESB_RS10095

Subsystem: Fatty acid synthesis